# Cell division > meiotic recombination > meiotic crossover > class II interference-insensitive crossover pathway > MUS81-dependent pathway > MUS81-EME1 Holliday junction cleavage heterodimer > component MUS81

Organism: Glycine max
Source: MapMan bin assignment (MapMan store resource 533)

Genes assigned to this bin (1):
- LOC100798497 (crossover junction endonuclease MUS81)

Identifier: 13.3.5.2.1.1.1
Parent bin: Cell division > meiotic recombination > meiotic crossover > class II interference-insensitive crossover pathway > MUS81-dependent pathway > MUS81-EME1 Holliday junction cleavage heterodimer
